# DNA damage response > DNA damage sensing and signalling > DNA damage checkpoint activation > 9-1-1 DNA damage sensor complex > component RAD9

Organism: Triticum turgidum
Source: MapMan bin assignment (PLAZA 5.0)

Genes assigned to this bin (2):
- TRITD4Bv1G099150
- TRITD4Av1G075820

Identifier: 14.1.3.2.1
Parent bin: DNA damage response > DNA damage sensing and signalling > DNA damage checkpoint activation > 9-1-1 DNA damage sensor complex
